EMBL GEMs Tetrasphaera japonica T1 X7, a genome-scale metabolic model of Tetrasphaera japonica T1 X7: subsystems with one or two reactions
The model file names no subsystems; reactions are grouped by the subsystem or pathway that their identifiers have in BiGG, VMH, KEGG or MetaCyc, so a group may be only a fragment of its pathway.

- ATP + 2 H+ + 2-Dehydro-D-gluconate -> ADP + 6-Phospho-2-dehydro-D-gluconate in the cytosol. Dehydrogluconokinase (EC 2.7.1.13), encoded by WP_048551312.1.
- NADPH + 6-Phospho-2-dehydro-D-gluconate <-> 6-Phospho-D-gluconate + 2 H+ + NADP+ in the cytosol. Phosphogluconate 2 dehydrogenase (EC 1.1.1.43), encoded by WP_048551298.1.
Subsystem: Glycolysis

- 2-Oxoglutarate + H+ + Isochorismate -> 2-Succinyl-6-hydroxy-2,4-cyclohexadiene-1-carboxylate + CO2 + Pyruvate in the cytosol. 2 succinyl 6 hydroxy 2 4 cyclohexadiene 1 carboxylate synthase (EC 2.2.1.9, 2.5.1.64, 4.1.1.71), no gene assigned.
Subsystem: Ubiquinone and other terpenoid-quinone biosynthesis

- CoA + 3-Oxoadipyl-CoA -> Acetyl-CoA + Succinyl-CoA in the cytosol. 3-oxoadipyl-CoA thiolase (EC 2.3.1.174), encoded by WP_048553087.1 or WP_048553913.1.
Subsystem: Benzoate degradation

- 4-Aminobutanal + H2O + NADP+ -> 4-Aminobutanoate + 2 H+ + NADPH in the cytosol. 4-Aminobutyraldehyde:NAD+ oxidoreductase (EC 1.2.1.3), encoded by WP_048555907.1.
Subsystem: Urea cycle and metabolism of amino groups

- 5-Carboxymethyl-2-hydroxymuconate -> 5-Carboxy-2-oxohept-3-enedioate in the cytosol. 5 carboxymethyl 2 hydroxymuconate delta isomerase (EC 5.3.3.10), no gene assigned.
- 2-Hydroxyhepta-2-4-dienedioate <-> 2-Oxohept-3-ene-1,7-dioate in the cytosol. 2-hydroxyhepta-2,4-diene-1,7-dioate isomerase, encoded by WP_048551628.1 or WP_048552570.1.
Subsystem: Tyrosine metabolism

- (S)-2-Acetolactate + H+ -> CO2 + R Acetoin in the cytosol. Acetolactate decarboxylase (EC 4.1.1.5), no gene assigned.
Subsystem: Carbohydrate Metabolism

- Adenosine + GTP -> AMP + GDP + H+ in the cytosol. Adenosine kinase, encoded by WP_048552128.1.
- Adenosine + DGTP -> AMP + DGDP + H+ in the cytosol. Adenosine kinase, encoded by WP_048552128.1.
Subsystem: Purine synthesis

- 5-amino-1-(5-phospho-D-ribosyl)imidazole + CO2 <-> 5-amino-1-(5-phospho-D-ribosyl)imidazole-4-carboxylate + H+ in the cytosol. Phosphoribosylaminoimidazole carboxylase (EC 4.1.1.21), encoded by (WP_048551219.1 and WP_048551223.1) or (WP_048551223.1 and WP_048555348.1).
Subsystem: IMP Biosynthesis

- L-Alanine + H2O + NAD+ -> H+ + NADH + Ammonium + Pyruvate in the cytosol. L-alanine dehydrogenase (EC 1.4.1.1), encoded by WP_048555330.1.
- N2-Acetyl-L-ornithine + L-Glutamate <-> N-Acetyl-L-glutamate + Ornithine in the cytosol. Ornithine transacetylase (EC 2.3.1.35), encoded by WP_048553185.1 or WP_083454936.1.
Subsystem: Amino Acid Metabolism

- Allantoin [extracellular space] + H+ [extracellular space] <-> Allantoin [cytosol] + H+ [cytosol]. Allantoin transport in via proton symport, encoded by WP_083454463.1.
- ATP + IDP -> ADP + ITP in the cytosol. Nucleoside diphosphate kinase  ATPIDP (EC 2.7.4.6), encoded by WP_048550141.1.
Subsystem: Purine metabolism

- 2-Demethylmenaquinone 8 + S-Adenosyl-L-methionine + H+ -> S-Adenosyl-L-homocysteine + Menaquinol 8 in the cytosol. S-adenosylmethione:2-demthylmenaquinone methyltransferase (menaquinone 8), encoded by WP_048553582.1.
Subsystem: Ubiquinone Biosynthesis

- Betaine aldehyde + H2O + NADP+ -> Glycine betaine + 2 H+ + NADPH in the cytosol. Betaine-aldehyde dehydrogenase (EC 1.2.1.8), encoded by WP_048550854.1 or WP_048551633.1.
- H2O + Choline sulfate -> Choline + H+ + Sulfate in the cytosol. CHOLINE-SULFATASE-RXN (EC 3.1.6.6), encoded by WP_083454462.1.
Subsystem: Alternate Carbon and Nitrogen source, Amines and Polyamines Metabolism

- NAD+ + R R 2 3 Butanediol <-> H+ + NADH + R Acetoin in the cytosol. R R  butanediol dehydrogenase (EC 1.1.1.4), encoded by WP_048550938.1.
- CO2 + H2O <-> H+ + Bicarbonate in the cytosol. HCO3 equilibration reaction (EC 4.2.1.1), spontaneous (no gene).
Subsystem: Butanoate metabolism

- 2 H2O + Cellulose (n=6 repeating units) -> 3 Cellobiose in the cytosol. Celluase, no gene assigned.
Subsystem: Cellulose Metabolism

- Choline + NAD+ -> Betaine aldehyde + H+ + NADH in the cytosol. Choline dehydrogenase (EC 1.1.1.1), encoded by WP_048549788.1 or WP_048551400.1.
- D-Alanine + H2O + O2 -> Hydrogen peroxide + Ammonium + Pyruvate in the cytosol. D amino acid oxidase (EC 1.4.3.3), encoded by WP_083455021.1.
Subsystem: Other Amino Acid Metabolism

- 2 H2O + Cyanophycin (multi-Larginyl-poli [L--aspartic acid]) polimer (n+2) -> L-Arginine + L-Aspartate + Cyanophycin (multi-Larginyl-poli [L--aspartic acid]) polimer (n) in the cytosol. Cyanophycinase, encoded by WP_048551574.1.
- L-Arginine + L-Aspartate + 2 ATP + Cyanophycin (multi-Larginyl-poli [L--aspartic acid]) polimer (n) -> 2 ADP + 2 H+ + 2 Phosphate + Cyanophycin (multi-Larginyl-poli [L--aspartic acid]) polimer (n+2) in the cytosol. Cyanophycin sinthetase, encoded by WP_048551573.1.
Subsystem: cyanophycin metabolism

- 2-Dehydro-3-deoxy-D-gluconate [extracellular space] + H+ [extracellular space] <-> 2-Dehydro-3-deoxy-D-gluconate [cytosol] + H+ [cytosol]. 2-dehydro-3-deoxy-D-gluconate transport via proton symport, reversible, no gene assigned.
- H+ [extracellular space] + D-Sorbitol [extracellular space] -> H+ [cytosol] + D-Sorbitol [cytosol]. D sorbitol transport in via proton symport, no gene assigned.
Subsystem: Secondary transporters

- Dihydroneopterin -> Glycolaldehyde + 2 Amino 4 hydroxy 6 hydroxymethyl 7 8 dihydropteridine in the cytosol. Dihydroneopterin aldolase, encoded by WP_048552451.1.
Subsystem: Folate biosynthesis

- CoA + 2 H2O + 1,2-Dihydroxy-1,2-dihydrophenylacetyl-CoA -> (3S)-3-Hydroxyadipyl-CoA + Acetyl-CoA + H+ + H2 in the cytosol. 1,2-Dihydroxy-1,2-dihydrophenylacetyl-CoA Hydratase/Isomerase/Ketothiolase complex, encoded by WP_048552671.1 and WP_048553087.1 and WP_048556411.1.
Subsystem: Phenylacetyl-CoA pathway

- GTP + 3 H2O -> Formate + 2 H+ + Diphosphate + 2 5 Diamino 6 hydroxy 4 5 phosphoribosylamino pyrimidine in the cytosol. GTP cyclohydrolase II, encoded by WP_048552283.1 or WP_048555407.1.
- H+ + H2O + 2 5 Diamino 6 hydroxy 4 5 phosphoribosylamino pyrimidine -> 5-Amino-6-(5'-phosphoribosylamino)uracil + Ammonium in the cytosol. Diaminohydroxyphosphoribosylaminopyrimidine deaminase, no gene assigned.
Subsystem: Riboflavin metabolism

- FADH2 + Menaquinone 8 -> FAD + Menaquinol 8 in the cytosol. Menaquinone:FAD oxidoreductase, encoded by WP_048550987.1 and WP_048550989.1 and WP_048554231.1.
- FADH2 + 2 NAD+ + Ferredoxin (reduced form 4:2) <-> FAD + 2 NADH + Ferredoxin (oxidized form 4:2) in the cytosol. NAD:FAD oxidoreductase, encoded by WP_048550987.1 and WP_048550989.1.
Subsystem: Energy Metabolism

- 3 H+ + Malonyl-[acyl-carrier protein] + 2 NADPH + Palmitoyl-ACP (n-C16:0ACP) -> Acyl carrier protein + CO2 + H2O + 2 NADP+ + Octadecanoyl-ACP (n-C18:0ACP) in the cytosol. Fatty acid biosynthesis (n-C18:0), no gene assigned.
Subsystem: Fatty acid synthesis

- NADP+ + Reduced ferredoxin <-> H+ + NADPH + Oxidized ferredoxin in the cytosol. FRDO (EC 1.18.1.2), encoded by WP_048551427.1 and WP_048551428.1.
Subsystem: Respiratory chain

- 5,6,7,8-Tetrahydrofolate + S Aminomethyldihydrolipoylprotein -> 5,10-Methylenetetrahydrofolate + Ammonium + Dihydrolipolprotein in the cytosol. Glycine cleavage complex (EC 2.1.2.10), encoded by WP_048551355.1 or WP_048553802.1 or WP_083454674.1.
Subsystem: One carbon pool by folate

- 3 H2O + Beta-1,3/1,4-glucan (Barley, n=4, Glc beta1->3,4 Glc) -> 4 D-Glucose in the cytosol. Glucan hydrolysis by beta-1,4- and beta-1,3 glucosidase, encoded by WP_048550039.1 or WP_048556041.1.
- 5 H2O + Beta-1,3/1,4-glucan (Barley, n=6, Glc beta1->3,4 Glc) -> 6 D-Glucose in the cytosol. Glucan hydrolysis by beta-1,4- and beta-1,3 glucosidase, encoded by WP_048550039.1 or WP_048556041.1.
Subsystem: Glucan Metabolism

- H+ [extracellular space] + D-Glutamate [extracellular space] -> D-Glutamate [cytosol] + H+ [cytosol]. D glutamate transport in via proton symport, no gene assigned.
Subsystem: DGLU transport

- Glycolate + O2 -> Glyoxylate + Hydrogen peroxide in the cytosol. Glycolate oxidase (EC 1.1.3.15), encoded by WP_048551784.1 or WP_048553805.1.
- Glyoxylate + H2O + NAD+ -> 2 H+ + NADH + Oxalate in the cytosol. Glyoxylate oxidase, encoded by WP_048555907.1 or WP_048556216.1.
Subsystem: Glyoxylate and dicarboxylate metabolism

- (R)-S-Lactoylglutathione <-> Reduced glutathione + Methylglyoxal in the cytosol. Glyoxalase I; Ni-dependent (EC 4.4.1.5), no gene assigned.
Subsystem: Calvin cycle/Pentose phosphate pathway

- 2 Reduced glutathione + Hydrogen peroxide -> Oxidized glutathione + 2 H2O in the cytosol. Glutathione peridoxase (EC 1.11.1.9), encoded by WP_048554835.1.
Subsystem: Glutathione metabolism

- Hydroxymethylglutaryl CoA -> Acetoacetate + Acetyl-CoA in the cytosol. Hydroxymethylglutaryl-CoA lyase (EC 4.1.3.4), encoded by WP_048556496.1.
Subsystem: Terpenoid backbone biosynthesis

- Isocitrate + NAD+ <-> 2-Oxoglutarate + CO2 + NADH in the cytosol. Isocitrate dehydrogenase (NAD) (EC 1.1.1.41), encoded by WP_048552564.1.
Subsystem: Citrate cycle (TCA cycle)

- Potassium [cytosol] + H+ [extracellular space] -> H+ [cytosol] + Potassium [extracellular space]. Potassium transport out via proton antiport, encoded by WP_048550154.1 or WP_048550160.1 or WP_083454385.1.
- Nitrite [cytosol] -> Nitrite [extracellular space]. Nitrite transport, extracellular, encoded by WP_048556170.1.
Subsystem: Channel-type facilitator

- H2O + Laminaribiose -> 2 D-Glucose in the cytosol. Laminaribiase, encoded by WP_048550039.1 or WP_048556041.1.
Subsystem: Laminarine Metabolism

- H+ + NADPH + 0.5 O2 -> H2O + NADP+ in the cytosol. Mehler reaction (EC 1.6.3.2), encoded by WP_048556375.1.
Subsystem: Photosynthesis

- D-Glucose 6-phosphate -> 1D-myo-Inositol 1-phosphate in the cytosol. Myo Inositol 1 phosphate synthase (EC 5.5.1.4), encoded by WP_048549673.1 or WP_048552479.1.
Subsystem: Inositol phosphate metabolism

- CoA + Malonate semialdehyde + NAD+ -> Acetyl-CoA + CO2 + NADH in the cytosol. Methylmalonate-semialdehyde dehydrogenase (malonic semialdehyde) (EC 1.2.1.27), encoded by WP_048551109.1.
Subsystem: Inositol Metabolism

- NAD+ + D-Mannitol -> D-Fructose + H+ + NADH in the cytosol. Mannitol dehydrogenase (fructose) (EC 1.1.1.67), encoded by WP_048552199.1.
- NAD+ + D-Mannitol <-> H+ + D-Mannose + NADH in the cytosol. Mannitol dehydrogenase (EC 1.1.1.255), encoded by WP_048552199.1.
Subsystem: Mannitol Metabolism

- Maltoheptaose -> Maltooligosyltrehalose in the cytosol. MOTS, encoded by WP_048555300.1.
- H2O + Maltooligosyltrehalose -> Maltopentaose + Trehalose in the cytosol. MOTH, encoded by WP_048556672.1.
Subsystem: Sugar Metabolism

- ATP + Deamino-NAD+ + L-Glutamine + H2O -> AMP + L-Glutamate + H+ + NAD+ + Diphosphate in the cytosol. Nicotinate-mononucleotide adenylyltransferase (EC 6.3.5.1), encoded by WP_048555137.1.
- H2O + NMN -> Phosphate + N Ribosylnicotinamide C11H15N2O5 in the cytosol. Nicotinamide ribonucleotide phosphohydrolase (EC 3.1.3.5), no gene assigned.
Subsystem: NAD Metabolism

- H+ + Nicotinate + 5-Phospho-alpha-D-ribose 1-diphosphate -> Nicotinate D-ribonucleotide + Diphosphate in the cytosol. NAPRTase (EC 2.4.2.11), encoded by WP_083454945.1.
Subsystem: Nicotinate and nicotinamide metabolism

- H+ + Ammonia <-> Ammonium in the cytosol. Ammomnium proton dissociation, spontaneous (no gene).
Subsystem: Other

- ATP + H2O -> ADP + H+ + Phosphate in the cytosol. Nucleoside-triphosphatase (ATP) (EC 3.6.4.9), encoded by WP_048549731.1 or WP_048551970.1 or WP_083454714.1.
- ATP + H2O -> ADP + H+ + Phosphate in the cytosol. ATP maintenance requirement (EC 3.6.1.15, 3.6.1.3, 3.6.1.5), spontaneous (no gene).
Subsystem: Biomass and maintenance functions

- H+ + Pyruvate + Lipoamide -> CO2 + S-Acetyldihydrolipoamide in the cytosol. Pyruvate dehydrogenase (lipoamide) (EC 1.2.4.1), encoded by WP_048550165.1 or (WP_048551759.1 and WP_083454964.1).
- CoA + S-Acetyldihydrolipoamide <-> Acetyl-CoA + Dihydrolipoamide in the cytosol. Pyruvate dehydrogenase (dihydrolipoamide) reversible (EC 2.3.1.12), no gene assigned.
Subsystem: Gluconeogenesis

- ATP + Diphosphate -> ADP + Inorganic triphosphate in the cytosol. Polyphosphate kinase, encoded by WP_048553892.1 or WP_048554104.1.
- ATP + Phosphate -> ADP + Diphosphate in the cytosol. Polyphosphate kinase, encoded by WP_048553892.1.
Subsystem: Respiration

- D-4'-Phosphopantothenate + ATP + L-Cysteine -> N-((R)-4-Phosphopantothenoyl)-L-cysteine + AMP + H+ + Diphosphate in the cytosol. 4'-Phosphopantothenate:L-cysteine ligase (EC 6.3.2.5), encoded by WP_048551163.1.
Subsystem: CoA Biosynthesis

- O2 + Pyridoxine -> Hydrogen peroxide + Pyridoxal in the cytosol. Pyridoxine oxidase (EC 1.4.3.5), encoded by WP_048555199.1.
Subsystem: Vitamin B6 metabolism

- H2O + Raffinose -> D-Fructose + Melibiose in the cytosol. Raffinose hydrolyzing enzyme (EC 3.2.1.26), encoded by WP_083454280.1.
Subsystem: Raffinose Metabolism

- ATP + D-Ribulose -> ADP + H+ + D-Ribulose 5-phosphate in the cytosol. RBK Dr (EC 2.7.1.16, 2.7.1.47), encoded by WP_048554956.1.
Subsystem: Pentose and glucuronate interconversions

- Fe2+ + Sirohydrochlorin 2 -> 2 H+ + Siroheme in the cytosol. SHCHF2, encoded by WP_048555581.1.
Subsystem: Cofactor Metabolism

- H+ + NADPH + Succinyl-CoA <-> CoA + NADP+ + Succinic semialdehyde in the cytosol. Succinyl-coA reductase (NADPH) (EC 1.2.1.76), encoded by WP_048549824.1.
Subsystem: Oxidoreduction of electron transfer metabolites

- Hydrogen peroxide + Reduced thioredoxin -> 2 H2O + Oxidized thioredoxin in the cytosol. Hydrogen peroxide reductase (thioredoxin) (EC 1.11.1.16), encoded by WP_048550930.1 and WP_048554833.1.
Subsystem: Cofactor and Prosthetic Group Metabolism

- 2-Oxoglutarate + L-Tryptophan <-> L-Glutamate + Indolepyruvate in the cytosol. Tryptophan transaminase (EC 2.6.1.27), encoded by WP_083454956.1.
Subsystem: Tryptophan metabolism

- 2 H2O + O2 + Urate -> Allantoin + CO2 + Hydrogen peroxide in the cytosol. Uricase (EC 1.7.3.3), encoded by WP_048554492.1.
Subsystem: Nucleotides and nucleic acids

- 2 H2O + Xylotriose <-> 3 D-Xylose in the cytosol. Exo-xylosidase, encoded by WP_048550039.1 or WP_048556041.1.
- H2O + Xylobiose <-> 2 D-Xylose in the cytosol. Exo-xylosidase, encoded by WP_048550039.1 or WP_048556041.1.
Subsystem: Xylan Metabolism